L-arginine biosynthesis in Enterovirga rhinocerotis

Class: Amino-acid biosynthesis. Proteins placed by automatic annotation (unreviewed entries).

Sub-pathway: N(2)-acetyl-L-ornithine from L-glutamate
Step 1 of 4: amino-acid N-acetyltransferase (EC 2.3.1.1); glutamate N-acetyltransferase (EC 2.3.1.35). Genes: argJ (EV668_4345, A0A4R7BS25)
  L-glutamate + acetyl-CoA = N-acetyl-L-glutamate + CoA + H(+) [RHEA:24292]
  N(2)-acetyl-L-ornithine + L-glutamate = N-acetyl-L-glutamate + L-ornithine [RHEA:15349]
Step 2 of 4: acetylglutamate kinase (EC 2.7.2.8). Genes: argB (EV668_2857, A0A4V3DXW0)
  N-acetyl-L-glutamate + ATP = N-acetyl-L-glutamyl 5-phosphate + ADP [RHEA:14629]
Step 3 of 4: N-acetyl-gamma-glutamyl-phosphate reductase (EC 1.2.1.38). Genes: argC (EV668_1338, A0A4R7CAM5)
  N-acetyl-L-glutamate 5-semialdehyde + phosphate + NADP(+) = N-acetyl-L-glutamyl 5-phosphate + NADPH + H(+) [RHEA:21588]
Step 4 of 4: acetylornithine transaminase (EC 2.6.1.11). Genes: argD (EV668_4303, A0A4R7BQ04)
  N(2)-acetyl-L-ornithine + 2-oxoglutarate = N-acetyl-L-glutamate 5-semialdehyde + L-glutamate [RHEA:18049]

Sub-pathway: carbamoyl phosphate from bicarbonate
Step 1 of 1: carbamoyl-phosphate synthase (glutamine-hydrolyzing) (EC 6.3.5.5). Genes: carA (EV668_2474, A0A4V3DXQ2)
  hydrogencarbonate + L-glutamine + 2 ATP + H2O = carbamoyl phosphate + L-glutamate + 2 ADP + phosphate + 2 H(+) [RHEA:18633]
  L-glutamine + H2O = L-glutamate + NH4(+) [RHEA:15889]
Step 1 of 1: carbamoyl-phosphate synthase (glutamine-hydrolyzing) (EC 6.3.5.5); carbamoyl-phosphate synthase (ammonia) (EC 6.3.4.16). Genes: carB (EV668_3343, A0A4R7BYX5)
  hydrogencarbonate + L-glutamine + 2 ATP + H2O = carbamoyl phosphate + L-glutamate + 2 ADP + phosphate + 2 H(+) [RHEA:18633]
  hydrogencarbonate + NH4(+) + 2 ATP = carbamoyl phosphate + 2 ADP + phosphate + 2 H(+) [RHEA:18029]

Sub-pathway: L-arginine from L-ornithine and carbamoyl phosphate
Step 2 of 3: argininosuccinate synthase (EC 6.3.4.5). Genes: argG (EV668_4321, A0A4R7BPF2)
  L-citrulline + L-aspartate + ATP = 2-(N(omega)-L-arginino)succinate + AMP + diphosphate + H(+) [RHEA:10932]
Step 3 of 3: argininosuccinate lyase (EC 4.3.2.1). Genes: argH (EV668_4218, A0A4R7BNR1)
  2-(N(omega)-L-arginino)succinate = fumarate + L-arginine [RHEA:24020]
